Pyrimidine synthesis in Streptococcus massiliensis DSM 18628
Subsystem of AGORA2 Streptococcus massiliensis DSM 18628, a genome-scale metabolic model of Streptococcus massiliensis DSM 18628, version 2.01. It holds 23 reactions and 17 genes.

1. Carbamoyl-Phosphate Synthase (Glutamine-Hydrolysing), EC 6.3.5.5
   2 ATP + L-glutamine + H2O + Bicarbonate => 2 ADP + Carbamoyl phosphate + L-glutamate + 2 H+ + phosphate  (cytosol)
   Genes: A3I3_RS0102595 and A3I3_RS0102590
   Rhea 18636; KEGG R00575; MetaNetX MNXR96485

2. aspartate carbamoyltransferase, EC 2.1.3.2
   L-aspartate + Carbamoyl phosphate => N-Carbamoyl-L-aspartate + H+ + phosphate  (cytosol)
   Genes: A3I3_RS0102585
   Rhea 20016; KEGG R01397; MetaNetX MNXR96080

3. Dihydroorotase, EC 3.5.2.3
   (S)-dihydroorotate + H2O <=> N-Carbamoyl-L-aspartate + H+  (cytosol)
   Genes: A3I3_RS0104200
   Rhea 24299; KEGG R01993; MetaNetX MNXR97428

4. CTP Synthase (Glutamine), EC 6.3.4.2
   ATP + L-glutamine + H2O + UTP => ADP + CTP + L-glutamate + 2 H+ + phosphate  (cytosol)
   Genes: A3I3_RS0106720
   Rhea 26429; KEGG R00573; MetaNetX MNXR96945

5. dihydoorotic acid dehydrogenase (quinone8), EC 1.3.5.2
   (S)-dihydroorotate + Ubiquinone-8 => Orotate + Ubiquinol-8  (cytosol)
   Genes: (A3I3_RS0109270 or A3I3_RS0100165) and A3I3_RS0109275
   MetaNetX MNXR68704

6. Orotidine-5-phosphate pyrophosphate phosphoribosyltransferase, EC 2.4.2.10
   Orotate + 5-Phospho-alpha-D-ribose 1-diphosphate => Orotidine 5-phosphate + Diphosphate  (cytosol)
   Genes: A3I3_RS0109250
   MetaNetX MNXR69599

7. Orotidine-5-Phosphate Decarboxylase, EC 4.1.1.23
   H+ + Orotidine 5-phosphate => CO2 + UMP  (cytosol)
   Genes: A3I3_RS0109255
   Rhea 11599; KEGG R00965; MetaNetX MNXR102190

8. dihydroorotic acid (menaquinone-8), EC 1.3.5.2
   (S)-dihydroorotate + Menaquinone 8 => Menaquinol 8 + Orotate  (cytosol)
   Genes: (A3I3_RS0109270 or A3I3_RS0100165) and A3I3_RS0109275
   MetaNetX MNXR26702

9. Uridine Kinase (ATP:Uridine), EC 2.7.1.213, 2.7.1.48
   ATP + Uridine => ADP + H+ + UMP  (cytosol)
   Genes: A3I3_RS0101280
   KEGG R00964; MetaNetX MNXR105162

10. cytidine kinase (dCTP:Cytidine), EC 2.7.1.48
   Cytidine + dCTP => CMP + dCDP + H+  (cytosol)
   Genes: A3I3_RS0101280
   MetaNetX MNXR73903

11. cytidine kinase (dUTP:Cytidine), EC 2.7.1.48
   Cytidine + dUTP => CMP + dUDP + H+  (cytosol)
   Genes: A3I3_RS0101280
   MetaNetX MNXR73904

12. cytidine kinase (dATP:Cytidine), EC 2.7.1.48
   Cytidine + dATP => CMP + dADP + H+  (cytosol)
   Genes: A3I3_RS0101280
   MetaNetX MNXR59265

13. cytidine kinase (dGTP:Cytidine), EC 2.7.1.48
   Cytidine + dGTP => CMP + dGDP + H+  (cytosol)
   Genes: A3I3_RS0101280
   MetaNetX MNXR73843

14. cytidine kinase (dTTP:Cytidine), EC 2.7.1.48
   Cytidine + dTTP => CMP + dTDP + H+  (cytosol)
   Genes: A3I3_RS0101280
   MetaNetX MNXR73844

15. uridine kinase (GTP:Uridine), EC 2.7.1.48
   GTP + Uridine => GDP + H+ + UMP  (cytosol)
   Genes: A3I3_RS0101280
   KEGG R00968; MetaNetX MNXR105163

16. uridine kinase (ITP:Uridine), EC 2.7.1.48
   ITP(3-) + Uridine => H+ + IDP(3-) + UMP  (cytosol)
   Genes: A3I3_RS0101280
   KEGG R00970; MetaNetX MNXR105164

17. uridine kinase (UTP:Uridine), EC 2.7.1.48
   Uridine + UTP => H+ + UDP + UMP  (cytosol)
   Genes: A3I3_RS0101280
   MetaNetX MNXR73712

18. uridine kinase (dCTP:Uridine), EC 2.7.1.48
   dCTP + Uridine => dCDP + H+ + UMP  (cytosol)
   Genes: A3I3_RS0101280
   MetaNetX MNXR73895

19. uridine kinase (dUTP:Uridine), EC 2.7.1.48
   dUTP + Uridine => dUDP + H+ + UMP  (cytosol)
   Genes: A3I3_RS0101280
   MetaNetX MNXR73896

20. uridine kinase (dATP:Uridine), EC 2.7.1.48
   dATP + Uridine => dADP + H+ + UMP  (cytosol)
   Genes: A3I3_RS0101280
   MetaNetX MNXR59266

21. uridine kinase (dGTP:Uridine), EC 2.7.1.48
   dGTP + Uridine => dGDP + H+ + UMP  (cytosol)
   Genes: A3I3_RS0101280
   MetaNetX MNXR73814

22. uridine kinase (dTTP:Uridine), EC 2.7.1.48
   dTTP + Uridine => dTDP + H+ + UMP  (cytosol)
   Genes: A3I3_RS0101280
   MetaNetX MNXR73845

23. yUMP synthetase, EC 4.2.1.70
   alpha-D-Ribose 5-phosphate + uracil <=> H2O + Pseudouridine 5-phosphate  (cytosol)
   Genes: (A3I3_RS0106330 and A3I3_RS0107220) or ((A3I3_RS0101065 or A3I3_RS0105865) and unknown genes and A3I3_RS0102540 and A3I3_RS0100230 and unknown gene)
   MetaNetX MNXR70083

Genes: A3I3_RS0102585, A3I3_RS0102595, A3I3_RS0102590, A3I3_RS0106720, A3I3_RS0109270, A3I3_RS0100165, A3I3_RS0109275, A3I3_RS0104200, A3I3_RS0109255, A3I3_RS0109250, A3I3_RS0101280, A3I3_RS0106330, A3I3_RS0107220, A3I3_RS0101065, A3I3_RS0105865, A3I3_RS0102540, A3I3_RS0100230